One subsystem of EMBL GEMs Legionella moravica DSM 19234, a genome-scale metabolic model of Legionella moravica DSM 19234: 6 reactions and 5 genes.
The model file names no subsystems; reactions are grouped by the subsystem or pathway that their identifiers have in BiGG, VMH, KEGG or MetaCyc, so a group may be only a fragment of its pathway.

- Agmatine + H2O -> H+ + Ammonium + N-Carbamoylputrescine in the cytosol. Agmatine deaminase (EC 3.5.3.12), no gene assigned.
- 2 H+ + 2 H2O + N-Carbamoylputrescine -> Bicarbonate + Ammonium + Putrescine in the cytosol. N-carbamoylputrescine amidohydrolase, encoded by WP_028382943.1.
- CO2 + 5,10-Methylenetetrahydrofolate + Nicotinamide adenine dinucleotide - reduced + Ammonium -> Glycine + Nicotinamide adenine dinucleotide + 5,6,7,8-Tetrahydrofolate in the cytosol. GLYCL 2 (EC 2.1.2.10), encoded by WP_028385460.1.
- CO2 + H2O <-> Carbonic acid in the cytosol. Carboxylic acid dissociation, encoded by WP_028383503.1 or WP_028384765.1.
- Ubiquinol-8 [cytosol] + Nitrate [periplasm] -> Ubiquinone-8 [cytosol] + H2O [periplasm] + Nitrite [periplasm]. Nitrate reductase (Ubiquinol-8), no gene assigned.
- Menaquinol 8 [cytosol] + 2 Nitric oxide [periplasm] -> Menaquinone 8 [cytosol] + H2O [periplasm] + Nitrous oxide [periplasm]. Nitric Oxide reductase (cytochrome b) periplasmic, encoded by WP_028383595.1.

Subsystem: Nitrogen metabolism